Ethanolamine degradation in Kosakonia quasisacchari

Class: Amine and polyamine degradation. Proteins placed by automatic annotation (unreviewed entries).

Member: ethanolamine ammonia-lyase (EC 4.3.1.7). Genes: eutB (E0L21_12645, A0A4R0H8S4), eutC (E0L21_12640, A0A4R0HCB1)
  ethanolamine = acetaldehyde + NH4(+) [RHEA:15313]
